L-alanine degradation via transaminase pathway in Acaromyces ingoldii

Class: Amino-acid degradation. Proteins placed by automatic annotation (unreviewed entries).

Other members. Genes: FA10DRAFT_234325 (A0A316YG27)
